PpGpp biosynthesis in Corynebacterium aquilae DSM 44791

Class: Purine metabolism. Proteins placed by automatic annotation (unreviewed entries).

Sub-pathway: ppGpp from GTP
Step 1 of 2: GTP diphosphokinase (EC 2.7.6.5). Genes: CAQU_07045 (A0A1L7CG96)
  GTP + ATP = guanosine 3'-diphosphate 5'-triphosphate + AMP [RHEA:22088]
